# Chromatin organisation > post-translational histone modification > histone lysine methylation > histone methylation reader activities > histone H3K36 methylation reader (EML)

Organism: Physcomitrium patens
Source: MapMan bin assignment (PLAZA 5.0)

Genes assigned to this bin (1):
- Pp3c16_11440

Identifier: 12.3.3.9.2
Parent bin: Chromatin organisation > post-translational histone modification > histone lysine methylation > histone methylation reader activities
